# Fatty acid elongation - Methanobrevibacter smithii
KEGG pathway msi00062
Organism: Methanobrevibacter smithii (Prokaryotes > Archaea > Methanobacteriota > Methanobrevibacter)
Derived from the reference map by orthology, which does not show that the pathway is active here.
Class: Metabolism > Lipid metabolism

## Reactions
- 3-Oxoacyl-CoA <=> (3S)-3-Hydroxyacyl-CoA. (3S)-3-Hydroxyacyl-CoA + NAD+ <=> 3-Oxoacyl-CoA + NADH + H+ (R01778, EC 1.1.1.35). Catalysed by 3-hydroxyacyl-CoA dehydrogenase: Msm_0965.
- 3-Oxohexanoyl-CoA <=> (S)-Hydroxyhexanoyl-CoA. (S)-Hydroxyhexanoyl-CoA + NAD+ <=> 3-Oxohexanoyl-CoA + NADH + H+ (R04748, EC 1.1.1.35). Catalysed by 3-hydroxyacyl-CoA dehydrogenase: Msm_0965.
- 3-Oxooctanoyl-CoA <=> (S)-3-Hydroxyoctanoyl-CoA. (S)-3-Hydroxyoctanoyl-CoA + NAD+ <=> 3-Oxooctanoyl-CoA + NADH + H+ (R04745, EC 1.1.1.35). Catalysed by 3-hydroxyacyl-CoA dehydrogenase: Msm_0965.
- 3-Oxodecanoyl-CoA <=> (S)-Hydroxydecanoyl-CoA. (S)-Hydroxydecanoyl-CoA + NAD+ <=> 3-Oxodecanoyl-CoA + NADH + H+ (R04743, EC 1.1.1.35). Catalysed by 3-hydroxyacyl-CoA dehydrogenase: Msm_0965.
- 3-Oxododecanoyl-CoA <=> (S)-3-Hydroxydodecanoyl-CoA. (S)-3-Hydroxydodecanoyl-CoA + NAD+ <=> 3-Oxododecanoyl-CoA + NADH + H+ (R04741, EC 1.1.1.35). Catalysed by 3-hydroxyacyl-CoA dehydrogenase: Msm_0965.
- 3-Oxotetradecanoyl-CoA <=> (S)-3-Hydroxytetradecanoyl-CoA. (S)-3-Hydroxytetradecanoyl-CoA + NAD+ <=> 3-Oxotetradecanoyl-CoA + NADH (R04739, EC 1.1.1.35). Catalysed by 3-hydroxyacyl-CoA dehydrogenase: Msm_0965.
- 3-Oxopalmitoyl-CoA <=> (S)-3-Hydroxyhexadecanoyl-CoA. (S)-3-Hydroxyhexadecanoyl-CoA + NAD+ <=> 3-Oxopalmitoyl-CoA + NADH + H+ (R04737, EC 1.1.1.35). Catalysed by 3-hydroxyacyl-CoA dehydrogenase: Msm_0965.
